One subsystem of EMBL GEMs Mycobacterium leprae TN, a genome-scale metabolic model of Mycobacterium leprae TN: 6 reactions and 4 genes.
The model file names no subsystems; reactions are grouped by the subsystem or pathway that their identifiers have in BiGG, VMH, KEGG or MetaCyc, so a group may be only a fragment of its pathway.

1. Acyl Carrier Protein Synthase, EC 3.6.1.-
   CoA + H2O -> 2 H+ + Pantetheine 4'-phosphate + Adenosine 3',5'-bisphosphate  (cytosol)
   Genes: NP_302494.1

2. Hydroxymethylpyrimidine kinase (CTP)
   4-Amino-5-hydroxymethyl-2-methylpyrimidine + CTP -> 4-Amino-2-methyl-5-phosphomethylpyrimidine + CDP + H+  (cytosol)
   Genes: NP_301332.1

3. Hydroxymethylpyrimidine kinase (UTP)
   4-Amino-5-hydroxymethyl-2-methylpyrimidine + UTP -> 4-Amino-2-methyl-5-phosphomethylpyrimidine + H+ + UDP  (cytosol)
   Genes: NP_301332.1

4. Hydroxymethylpyrimidine kinase (GTP)
   4-Amino-5-hydroxymethyl-2-methylpyrimidine + GTP -> 4-Amino-2-methyl-5-phosphomethylpyrimidine + GDP + H+  (cytosol)
   Genes: NP_301332.1

5. 2C-methyl-D-erythritol 2,4 cyclodiphosphate dehydratase
   2-C-methyl-D-erythritol 2,4-cyclodiphosphate + H+ + Ferredoxin (reduced form 4:2) -> 1-hydroxy-2-methyl-2-(E)-butenyl 4-diphosphate + H2O + Ferredoxin (oxidized form 4:2)  (cytosol)
   Genes: NP_302092.1

6. Phosphopantothenate-cysteine ligase, EC 6.3.2.5
   D-4'-Phosphopantothenate + CTP + L-Cysteine -> N-((R)-4-Phosphopantothenoyl)-L-cysteine + CDP + H+ + Phosphate  (cytosol)
   Genes: NP_301462.1

Subsystem: Vitamins and Cofactor Biosynthesis